Organism: Conexibacter woesei DSM 14684, genome GCF_000025265.1 (Actinomycetota); 1 of 2 orthologous groups of one pathway present.

- AceB, Malate synthase (COG2225; EC 2.3.3.9): CWOE_RS28615 (WP_012937151.1, 525 aa), CWOE_RS34270 (WP_041731132.1, 381 aa)
  glyoxylate + acetyl-CoA + H2O = (S)-malate + CoA + H(+)
Not found in this genome: AceA (COG2224)

Pathway or system: TCA cycle, glyoxylate bypass.
